Organism: Solanum tuberosum
Source: MapMan bin assignment (PLAZA 5.0)

Genes assigned to this bin (3):
- LOC102590835 (serine/threonine-protein kinase CDL1-like)
- LOC102595931 (serine/threonine-protein kinase PBS1)
- LOC102605405 (serine/threonine-protein kinase CDL1)

MapMan bin: External stimuli response > pathogen > pattern-triggered immunity (PTI) network > fungal elicitor response > protein kinase (PBL27/RLCK185)
Identifier: 26.9.1.2.3
Parent bin: External stimuli response > pathogen > pattern-triggered immunity (PTI) network > fungal elicitor response
